AGORA2 Collinsella aerofaciens ERR1203940: genome-scale metabolic model of Collinsella aerofaciens ERR1203940 (version 2.01)
AGORA2 reconstructs the metabolism of human-associated microbes: drafts from KBase/ModelSEED refined with the DEMETER pipeline (Heinken et al. 2023, PMID 36658342).

The model has 935 reactions, 854 metabolites and 538 genes. Metabolites by compartment: cytosol 740, extracellular space 114.

Subsystems (reactions, genes):
- Exchange/demand reaction: 125, 105
- Transport, extracellular: 120, 85
- Glycerophospholipid metabolism: 98, 14
- Fatty acid synthesis: 92, 6
- Nucleotide interconversion: 40, 18
- Cell wall biosynthesis: 38, 21
- Glycolysis/gluconeogenesis: 26, 25
- Vitamin B12 metabolism: 24, 10
- Folate metabolism: 21, 11
- Ubiquinone and other terpenoid-quinone biosynthesis: 19, 1
- Peptide metabolism: 18, 5
- Pyruvate metabolism: 16, 18
- Arginine and proline metabolism: 14, 20
- Aminosugar metabolism: 14, 13
- NAD metabolism: 14, 9
- Terpenoid backbone biosynthesis: 13, 7
- Methionine and cysteine metabolism: 12, 13
- Pentose phosphate pathway: 12, 15
- Purine synthesis: 11, 9
- Starch and sucrose metabolism: 11, 10
- Histidine metabolism: 11, 12
- Phenylalanine metabolism: 11, 12
- Galactose metabolism: 10, 12
- Glycine, serine, alanine, and threonine metabolism: 10, 10
- Purine catabolism: 9, 6
- Pyrimidine synthesis: 9, 13
- CoA synthesis: 8, 7
- Thiamine metabolism: 8, 7
- Vitamin B6 metabolism: 7, 6
- Urea cycle: 7, 6
- Reactions with no subsystem: 7, 12
- Heme synthesis: 7, 1
- Valine, leucine, and isoleucine metabolism: 7, 2
- Alanine and aspartate metabolism: 6, 10
- Lysine metabolism: 6, 3
- Citric acid cycle: 6, 3
- Tryptophan metabolism: 5, 0
- Fructose and mannose metabolism: 5, 4
- Glutamate metabolism: 5, 10
- Nucleotide salvage pathway: 4, 4
- Glutathione metabolism: 4, 5
- Pyrimidine catabolism: 4, 3
- Pentose and glucuronate interconversions: 4, 3
- Glyoxylate and dicarboxylate metabolism: 4, 6
- Beta-alanine metabolism: 3, 2
- Cholesterol metabolism: 3, 1
- Vitamin B2 metabolism: 3, 2
- Propanoate metabolism: 3, 5
- Tyrosine metabolism: 3, 8
- Fatty acid oxidation: 2, 3
- Nucleotide sugar metabolism: 2, 2
- tRNA Charging: 2, 1
- Plant polysaccharide degradation: 2, 3
- Biotin metabolism: 1, 2
- Benzoate degradation: 1, 2
- Tetrahydrobiopterin metabolism: 1, 1
- Miscellaneous: 1, 0
- Oxidative phosphorylation: 1, 1
- Selenoamino acid metabolism: 1, 1
- Lipopolysaccharide biosynthesis: 1, 1
- ROS detoxification: 1, 1
- Sulfur metabolism: 1, 1
- Unassigned: 1, 1